# Protein biosynthesis > translation initiation > Pre-Initiation Complex (PIC) module > eIF3 mRNA-to-PIC binding complex > component eIF3d

Organism: Aegilops tauschii
Source: MapMan bin assignment (PLAZA 5.0)

Genes assigned to this bin (1):
- AET1Gv20962700

Identifier: 17.4.1.3.4
Parent bin: Protein biosynthesis > translation initiation > Pre-Initiation Complex (PIC) module > eIF3 mRNA-to-PIC binding complex
